# Oxidative phosphorylation - Mycobacterium senriense
KEGG pathway mser00190
Organism: Mycobacterium senriense (Prokaryotes > Bacteria > Actinomycetota > Mycobacterium)
Projected from a reference pathway through KEGG orthologs, so not all of it need apply to this organism.
Only part of this genome's gene assignments is listed here.
Class: Metabolism > Energy metabolism

[Reactions]
* Succinate + Quinone => Fumarate + Hydroquinone. Quinone + Succinate <=> Hydroquinone + Fumarate (R02164, EC 1.3.5.1). Catalysed by succinate dehydrogenase cytochrome b subunit: sdhC (MTY59_05070); succinate dehydrogenase membrane anchor subunit: MTY59_05080.
* Ubiquinone + NADH + H+ => Ubiquinol + NAD+. Ubiquinone + NADH + H+ + 4 H+ <=> Ubiquinol + NAD+ + 4 H+ (R11945, EC 7.1.1.2). Catalysed by NADH-quinone oxidoreductase subunit A: nuoA (MTY59_02340); NADH-quinone oxidoreductase subunit B: nuoB (MTY59_02350); NADH-quinone oxidoreductase subunit C: nuoC (MTY59_02360); NADH-quinone oxidoreductase subunit D: nuoD (MTY59_02370); NADH-quinone oxidoreductase subunit E: nuoE (MTY59_02380); NADH-quinone oxidoreductase subunit F: nuoF (MTY59_02390); NADH-quinone oxidoreductase subunit G: nuoG (MTY59_02400); NADH-quinone oxidoreductase subunit H: nuoH (MTY59_02410); NADH-quinone oxidoreductase subunit I: nuoI (MTY59_02420); NADH-quinone oxidoreductase subunit J: nuoJ (MTY59_02430); NADH-quinone oxidoreductase subunit K: nuoK (MTY59_02440); NADH-quinone oxidoreductase subunit L: nuoL (MTY59_02450); NADH-quinone oxidoreductase subunit M: nuoM (MTY59_02460); NADH-quinone oxidoreductase subunit N: nuoN (MTY59_02470).

[Other genes on the map]
* cydA (MTY59_47190): cytochrome bd ubiquinol oxidase subunit I [K00425; EC 7.1.1.7]
* cydB (MTY59_47200): cytochrome bd ubiquinol oxidase subunit II [K00426; EC 7.1.1.7]
* ppk (MTY59_54280): polyphosphate kinase [K00937; EC 2.7.4.1]
* ppa (MTY59_23470): inorganic pyrophosphatase [K01507; EC 3.6.1.1]
* atpB (MTY59_32770): F-type H+-transporting ATPase subunit a [K02108]
* atpF (MTY59_32790): F-type H+-transporting ATPase subunit b [K02109]
* atpFH (MTY59_32800): F-type H+-transporting ATPase subunit b [K02109, K02113]
* atpA (MTY59_32810): F-type H+/Na+-transporting ATPase subunit alpha [K02111; EC 7.1.2.2, 7.2.2.1]
* atpD (MTY59_32830): F-type H+/Na+-transporting ATPase subunit beta [K02112; EC 7.1.2.2, 7.2.2.1]
* atpC (MTY59_32840): F-type H+-transporting ATPase subunit epsilon [K02114]
* atpG (MTY59_32820): F-type H+-transporting ATPase subunit gamma [K02115]
* ctaB (MTY59_48900): heme o synthase [K02257; EC 2.5.1.141]
* ctaD (MTY59_00560): cytochrome c oxidase subunit I [K02274; EC 7.1.1.9]
* ctaC (MTY59_38550): cytochrome c oxidase subunit II [K02275; EC 7.1.1.9]
* ctaE (MTY59_38630): cytochrome c oxidase subunit III [K02276; EC 7.1.1.9]
* qcrC (MTY59_38620): quinol---cytochrome-c reductase cytochrome c subunit [K03889; EC 7.1.1.8]
* qcrA (MTY59_38610): quinol---cytochrome c reductase iron-sulfur subunit [K03890; EC 7.1.1.8]
* qcrB (MTY59_38600): quinol---cytochrome-c reductase cytochrome b subunit [K03891; EC 7.1.1.8]
* MTY59_00910: hypothetical protein [K22468; EC 2.7.4.34]
* ctaF (MTY59_38560): cytochrome c oxidase subunit IV [K27109; EC 7.1.1.9]

[Modules complete in this genome]
* NADH:quinone oxidoreductase, prokaryotes (M00144)
* Succinate dehydrogenase, prokaryotes (M00149)
* Cytochrome bc1 complex respiratory unit (M00151)
* Cytochrome c oxidase, prokaryotes (M00155)
* F-type ATPase, prokaryotes and chloroplasts (M00157)
